D-alanine biosynthesis in Halomonas lysinitropha

Class: Amino-acid biosynthesis. Proteins placed by automatic annotation (unreviewed entries).

Sub-pathway: D-alanine from L-alanine
Step 1 of 1: alanine racemase (EC 5.1.1.1). Genes: alr (HALO32_01309, A0A5K1I039)
  L-alanine = D-alanine [RHEA:20249]
